CTP biosynthesis via salvage pathway in Haloferax mucosum ATCC BAA-1512

Class: Pyrimidine metabolism. Proteins placed by automatic annotation (unreviewed entries).

Sub-pathway: CTP from cytidine
Step 1 of 3: uridine/cytidine kinase (EC 2.7.1.48). Genes: udk (C440_11408, M0IBQ5)
  uridine + ATP = UMP + ADP + H(+) [RHEA:16825]
  cytidine + ATP = CMP + ADP + H(+) [RHEA:24674]
